S-adenosyl-L-methionine biosynthesis in Sphingobacterium paludis

Class: Amino-acid biosynthesis. Proteins placed by automatic annotation (unreviewed entries).

Sub-pathway: S-adenosyl-L-methionine from L-methionine
Step 1 of 1: methionine adenosyltransferase (EC 2.5.1.6). Genes: metK (B0I21_10387, A0A4R7D0V6)
  L-methionine + ATP + H2O = S-adenosyl-L-methionine + phosphate + diphosphate [RHEA:21080]
